Organism: Lichenicola cladoniae. Proteins placed by automatic annotation (unreviewed entries).

Member: phosphoenolpyruvate carboxykinase (GTP) (EC 4.1.1.32). Genes: pckG (HN018_23005, A0A6M8HXK5)
  oxaloacetate + GTP = phosphoenolpyruvate + GDP + CO2 [RHEA:10388]
Member: triose-phosphate isomerase (EC 5.3.1.1). Genes: HN018_01305 (A0A6M8HEP0), tpiA (HN018_09720, A0A6M8HPV6), HN018_21605 (A0A6M8HVM7), HN018_21600 (A0A6M8HVU5), tpiA (HN018_25645, A0A6M8HY84), HN018_25565 (A0A6M8HZ25)
  D-glyceraldehyde 3-phosphate = dihydroxyacetone phosphate [RHEA:18585]
Member: phosphoenolpyruvate carboxykinase (ATP) (EC 4.1.1.49). Genes: pckA (HN018_04130, A0A6M8HW75)
  oxaloacetate + ATP = phosphoenolpyruvate + ADP + CO2 [RHEA:18617]

Pathway: gluconeogenesis (carbohydrate biosynthesis) in Lichenicola cladoniae.
